Fructose and mannose metabolism in Marmoricola aequoreus NRRL B 24464
Subsystem of EMBL GEMs Marmoricola aequoreus NRRL B 24464, a genome-scale metabolic model of Marmoricola aequoreus NRRL B 24464. It holds 3 reactions and 3 genes.
The model file names no subsystems; reactions are grouped by the subsystem or pathway that their identifiers have in BiGG, VMH, KEGG or MetaCyc, so a group may be only a fragment of its pathway.

reaction | equation | compartment | EC | gene rule | PMID
FBA2: D Fructose 1 phosphate D glyceraldehyde 3 phosphate lyase | D-Fructose 1-phosphate ⇌ Dihydroxyacetone phosphate + D-Glyceraldehyde | cytosol | 4.1.2.13 | WP_030486061.1 | -
MAN1PT: Mannose 1 phosphate guanylyltransferase | GTP + H+ + D-Mannose 1-phosphate → GDP-D-mannose + Diphosphate | cytosol | 2.7.7.13 | WP_030484981.1 | -
SBTD_D2: D sorbitol dehydrogenase  D fructose producing | NAD+ + D-Sorbitol → D-Fructose + H+ + NADH | cytosol | 1.1.1.15 | WP_030482374.1 | -

Genes: WP_030486061.1, WP_030484981.1, WP_030482374.1